Organism: Rhodonellum psychrophilum GCM71 = DSM 17998. Proteins placed by automatic annotation (unreviewed entries).

Sub-pathway: XMP from IMP
Step 1 of 1: IMP dehydrogenase (EC 1.1.1.205). Genes: guaB (P872_00815, U5C1Y6)
  IMP + NAD(+) + H2O = XMP + NADH + H(+) [RHEA:11708]

Pathway: XMP biosynthesis via de novo pathway (purine metabolism) in Rhodonellum psychrophilum GCM71 = DSM 17998.
